Organism: Vitis vinifera
Source: GrapeCyc enzyme list, placed on PMN pathways by enzyme name (computationally predicted pathway/genome database)

Steps:
1. a phosphate monoester + H2O => an alcohol + phosphate (EC 3.1.3.2)
   enzyme: acid phosphatase / phosphotransferase, encoded by Vitvi08g00054, Vitvi08g01476, Vitvi08g02268, Vitvi08g04004, Vitvi08g04313, Vitvi18g02777, Vitvi18g02778, Vitvi09g01282, Vitvi09g01562, Vitvi09g01563, Vitvi19g00483, Vitvi14g00284, Vitvi04g00585, Vitvi11g00244, Vitvi11g00548, Vitvi05g00959, Vitvi05g01081, Vitvi03g00015, Vitvi03g00016, Vitvi03g00017, Vitvi16g00475, Vitvi06g01428, Vitvi01g00539, Vitvi07g00667, Vitvi07g01054
   enzyme: acid phosphatase, encoded by Vitvi11g00202

Genes (26): Vitvi08g00054, Vitvi08g01476, Vitvi08g02268, Vitvi08g04004, Vitvi08g04313, Vitvi18g02777, Vitvi18g02778, Vitvi09g01282, Vitvi09g01562, Vitvi09g01563, Vitvi19g00483, Vitvi14g00284, Vitvi04g00585, Vitvi11g00202, Vitvi11g00244, Vitvi11g00548, Vitvi05g00959, Vitvi05g01081, Vitvi03g00015, Vitvi03g00016, Vitvi03g00017, Vitvi16g00475, Vitvi06g01428, Vitvi01g00539, Vitvi07g00667, Vitvi07g01054

This is the pathway phosphate acquisition

Identifier: PWY-6348
Pathway class: Phosphorus Compound Metabolism
Evidence in the reference record: computational

Summary (from the reference record of this pathway):
General Background Plant growth and development requires macro and micronutrients, some of which are available only from external sources like the soil in which they grow. Phosphorous is one such essential macronutrient, it is usually absorbed and utilized by the plants in the form of phosphate (also known as inorganic phosphate, or Pi) [PMID 18713395]. Many soils are deficient in phosphate, leading to phosphate starvation for plants growing in them. Plants develop several strategies to overcome phosphate limitation, including morphological, biochemical and physiological responses to enhance the acquisition of this vital macronutrient. These combined responses enhance the chances of plants to survive the prospects of phosphate starvation. Due to continous leaching, ancient soils are known to become limited in the availability of phosphate. Once absorbed, the phosphate is utilized inside the cells at optimum cellular concentration for the various developmental and biochemical processes. Phosphate acquisition is a complicated process and has various modified routes. The phosphate homeostasis is maintained by acquisition, limited consumption and effective recycling, when the supply and demand is not equitable. The molecular basis for these strategies is being studied in a number of species [PMID 19168668]. The Gulf Ryegrass is an ideal model plant as it hyperaccumulates phosphate utilizing multiple acquisition and mobilization systems under varying phosphate regimes [PMID 1882180]. In some plants the chief enzymes that partcipate in the transport and recycling of phosphate are developmentally regulated [PMID 12021284]. About This Pathway The Purple Acid Phosphatases (PAP's) are said to play a role in phosphate salvaging when cells are depleted or starved of phosphate and under oxidative stress. Thus PAP's are crucial for the cellular metabolism and energy transduction processes. PAP's have also been isolated from mammalian and fungal sources, although the physiological function of these enzymes has yet to be established [PMID 10510276]. Genes encoding such enzymes are also present in some bacteria, including cyanobacteria, but their role is not clear. It has been suggested that they prevent damage caused by generated by invaded host cells (mycobacteria) or by the light-harvesting complex (cyanobacteria) [PMID 11024303]. However, the enzyme of Burkholderia cenocepacia J2315 is induced by lack of phosphate and excreted from the cell, suggesting it may be involved in phosphate acquisition [PMID 19376213]. The PAP enzymes may exist in two forms: the inactive purple form, where the redox-active iron is in the ferric state, and the active pink form, where the iron is reduced to the ferrous state.The PAP's are expressed in a tissue specific manner and often exist as isozymes [PMID 16244908, 15375722]. The isozymes exhibit variation in molecular structure, substrate specficity and localization. Some PAP's, such as alkaline peroxidase / purple acid phosphatase from Solanum lycopersicum, are multifunctional enzymes that have both a purple acid phosphatase and an alkaline peroxidase function. These enzymes are hypothesized to function in the production of reactive oxygen species (ROS) [PMID 12473124]. The phosphatase and oxygen radical-generating activities of PAP's are functionally independent, similar to those of mammalian PAP [PMID 11890682].
